16bestgem Desmarestia herbacea MALE: ectoine biosynthesis
Organism: Desmarestia herbacea
3 reactions and 7 genes.

1. L-Aspartate-4-semialdehyde:NADP+ oxidoreductase (phosphorylating)
   L-aspartate 4-semialdehyde + phosphate + NADP+ <=> L-aspartyl-4-phosphate + NADPH + H+  (cytosol)
   Genes: D_herbacea_M_contig28_7607_1

2. ATP:L-aspartate 4-phosphotransferase
   L-aspartate + ATP => L-aspartyl-4-phosphate + ADP  (cytosol)
   Genes: (D_herbacea_M_contig65_13724_1) or (D_herbacea_M_contig439_10879_1) or (D_herbacea_M_contig284_7754_1) or (D_herbacea_M_contig16_3351_1 and D_herbacea_M_contig2_4880_1)

3. L-2,4-diaminobutyrate acetyltransferase
   L-2,4-diaminobutanoate + acetyl-CoA <=> H+ + (2S)-4-acetamido-2-aminobutanoate + CoA  (cytosol)
   Genes: D_herbacea_M_contig94_15976_1